3',5'-cyclic AMP degradation in Nyctibius grandis

Class: Purine metabolism. Proteins placed by automatic annotation (unreviewed entries).

Sub-pathway: AMP from 3',5'-cyclic AMP
Step 1 of 1: 3',5'-cyclic-AMP phosphodiesterase (EC 3.1.4.53). Genes: Pde4c (NYCGRA_R12341, A0A7L2FXP3), Pde4d (NYCGRA_R08071, A0A7L2GYX5)
  3',5'-cyclic AMP + H2O = AMP + H(+) [RHEA:25277]
